Pyruvate metabolism in Pseudothermotoga hypogea DSM 11164 NBRC 106472
Subsystem of EMBL GEMs Pseudothermotoga hypogea DSM 11164 NBRC 106472, a genome-scale metabolic model of Pseudothermotoga hypogea DSM 11164 NBRC 106472. It holds 7 reactions and 7 genes.
The model file names no subsystems; reactions are grouped by the subsystem or pathway that their identifiers have in BiGG, VMH, KEGG or MetaCyc, so a group may be only a fragment of its pathway.

1. Acetaldehyde dehydrogenase (acetylating), EC 1.2.1.10
   Acetaldehyde + CoA + NAD+ <-> Acetyl-CoA + H+ + NADH  (cytosol)
   Genes: WP_031503012.1 and WP_031505441.1

2. Phosphotransacetylase, EC 2.3.1.8
   Acetyl-CoA + Phosphate <-> Acetyl phosphate + CoA  (cytosol)
   Genes: WP_031503926.1

3. Acetate kinase, EC 2.7.2.15
   Acetate + ATP <-> Acetyl phosphate + ADP  (cytosol)
   Genes: WP_031504491.1

4. Succinyl-CoA:acetate CoA transferase, EC 2.8.3.18
   Acetate + Succinyl-CoA <-> Acetyl-CoA + Succinate  (cytosol)

5. Aldose reductase (acetol)
   Acetol + H+ + NADPH -> (S)-Propane-1,2-diol + NADP+  (cytosol)

6. Lactate racemase, EC 5.1.2.1
   L-Lactate <-> D-Lactate  (cytosol)
   Genes: WP_031504220.1

7. Oxaloacetate decarboxylase, EC 4.1.1.3
   H+ + Oxaloacetate -> CO2 + Pyruvate  (cytosol)
   Genes: WP_031503679.1 and WP_031504415.1